Histidine metabolism - Silvanigrella aquatica
KEGG pathway saqi00340
Organism: Silvanigrella aquatica (Prokaryotes > Bacteria > Bdellovibrionota > Silvanigrella)
The steps and any description are KEGG's general ones. This genome's genes are matched to them by orthology.
Class: Metabolism > Amino acid metabolism

## Histidine degradation, histidine => N-formiminoglutamate => glutamate (module M00045, complete in this genome)
Step 1: L-Histidine => Urocanate. L-Histidine <=> Urocanate + Ammonia (R01168, EC 4.3.1.3). Catalysed by histidine ammonia-lyase: AXG55_02035, AXG55_13695.
Step 2: Urocanate => 4-Imidazolone-5-propanoate. 4-Imidazolone-5-propanoate <=> Urocanate + H2O (R02914, EC 4.2.1.49). Catalysed by urocanate hydratase: AXG55_10870.
Step 3: 4-Imidazolone-5-propanoate => N-Formimino-L-glutamate. 4-Imidazolone-5-propanoate + H2O <=> N-Formimino-L-glutamate (R02288, EC 3.5.2.7). Catalysed by imidazolonepropionase: AXG55_10865.
Step 4: N-Formimino-L-glutamate => N-Formyl-L-glutamate. Reaction R02286. No gene is listed for this step.
Step 5: N-Formyl-L-glutamate => L-Glutamate. Reaction R00525. No gene is listed for this step.
  Alternative to steps 4-5: N-Formimino-L-glutamate => L-Glutamate. N-Formimino-L-glutamate + H2O <=> L-Glutamate + Formamide (R02285, EC 3.5.3.8). Catalysed by formiminoglutamase: AXG55_13470.

## Further reactions
  N-(5'-Phospho-D-1'-ribulosylformimino)-5-amino-1-(5''-phospho-D-ribosyl)-4-imidazolecarboxamide => D-erythro-1-(Imidazol-4-yl)glycerol 3-phosphate. N-(5'-Phospho-D-1'-ribulosylformimino)-5-amino-1-(5''-phospho-D-ribosyl)-4-imidazolecarboxamide + L-Glutamine <=> D-erythro-1-(Imidazol-4-yl)glycerol 3-phosphate + 1-(5'-Phosphoribosyl)-5-amino-4-imidazolecarboxamide + L-Glutamate (R04558, EC 4.3.2.10). Catalysed by imidazole glycerol-phosphate synthase subunit HisF: AXG55_11870; imidazole glycerol-phosphate synthase subunit HisH: AXG55_11875.
  L-Histidinol phosphate => L-Histidinol. L-Histidinol phosphate + H2O <=> L-Histidinol + Orthophosphate (R03013, EC 3.1.3.15). Catalysed by histidinol-phosphatase: AXG55_01495.
  L-Histidine => Hercynine. L-Histidine + 3 S-Adenosyl-L-methionine + H+ <=> Hercynine + 3 S-Adenosyl-L-homocysteine (R01169, EC 2.1.1.44). Catalysed by L-histidine Nalpha-methyltransferase: AXG55_06970.
  Imidazole-4-acetaldehyde => Imidazole-4-acetate. Imidazole-4-acetaldehyde + NAD+ + H2O <=> Imidazole-4-acetate + NADH + H+ (R04065, EC 1.2.1.3). Catalysed by aldehyde dehydrogenase (NAD+): AXG55_06150.
  L-Histidine => Histamine. L-Histidine <=> Histamine + CO2 (R01167, EC 4.1.1.22). Catalysed by histidine decarboxylase: AXG55_13200.

## Modules complete in this genome
  Histidine degradation, histidine => N-formiminoglutamate => glutamate (M00045)
